RNA processing > pre-mRNA splicing > U6-associated LSm accessory ribonucleoprotein complex > component LSm8
Vaccinium macrocarpon, MapMan bin assignment (PLAZA 5.0)

Identifier: 16.2.3.8
Parent bin: RNA processing > pre-mRNA splicing > U6-associated LSm accessory ribonucleoprotein complex

Genes assigned to this bin (1):
- vmacro18488
